Protoporphyrin-IX biosynthesis in Intrasporangium calvum DSM 43043

Class: Porphyrin-containing compound metabolism. Proteins placed by automatic annotation (unreviewed entries).

Sub-pathway: 5-aminolevulinate from L-glutamyl-tRNA(Glu)
Step 1 of 2: glutamyl-tRNA reductase (EC 1.2.1.70). Genes: hemA (Intca_0658, E6SAF3)
  (S)-4-amino-5-oxopentanoate + tRNA(Glu) + NADP(+) = L-glutamyl-tRNA(Glu) + NADPH + H(+) [RHEA:12344]
Step 2 of 2: glutamate-1-semialdehyde 2,1-aminomutase (EC 5.4.3.8). Genes: hemL (Intca_0663, E6SAF8)
  (S)-4-amino-5-oxopentanoate = 5-aminolevulinate [RHEA:14265]

Sub-pathway: coproporphyrinogen-III from 5-aminolevulinate
Step 1 of 4: porphobilinogen synthase (EC 4.2.1.24). Genes: Intca_0661 (E6SAF6)
  2 5-aminolevulinate = porphobilinogen + 2 H2O + H(+) [RHEA:24064]
Step 4 of 4: uroporphyrinogen decarboxylase (EC 4.1.1.37). Genes: hemE (Intca_1910, E6SBR2)
  uroporphyrinogen III + 4 H(+) = coproporphyrinogen III + 4 CO2 [RHEA:19865]
